# Predicted complex FANCM-KIZ-PRDM1
Organism: Homo sapiens
Complex Portal accession: CPX-23460

Components:
- PRDM1 (PR domain zinc finger protein 1, UniProt O75626)
- KIZ (Centrosomal protein kizuna, UniProt Q2M2Z5)
- FANCM (Fanconi anemia group M protein, UniProt Q8IYD8)

hu.MAP: huMAP3_12253.1
Evidence: machine learning method evidence used in automatic assertion (ECO:0008004)